Oxidative phosphorylation in Marilutibacter spongiae

Class: Energy metabolism. Proteins placed by automatic annotation (unreviewed entries).

Member: cytochrome-c oxidase (EC 7.1.1.9). Genes: ccoN (H4F98_11575, A0A7W3TMS6), ctaD (H4F98_09355, A0A7W3Y670)
  4 Fe(II)-[cytochrome c] + O2 + 8 H(+)(in) = 4 Fe(III)-[cytochrome c] + 2 H2O + 4 H(+)(out) [RHEA:11436]
Other members. Genes: ccoP (H4F98_11590, A0A7W3TMR4)
